MapMan bin: Solute transport > carrier-mediated transport > CPA superfamily > CPA-2 family > proton:potassium cation antiporter (KEA)
Species: Durio zibethinus
Database: MapMan bin assignment (PLAZA 5.0)
Identifier: 24.2.8.2.2
Parent bin: Solute transport > carrier-mediated transport > CPA superfamily > CPA-2 family

Genes assigned to this bin (9):
Duzib187G0785, Duzib168G0538, Duzib133G0016, Duzib205G0474, Duzib138G1216, Duzib187G0156, Duzib248G0138, Duzib068G0072, Duzib084G0388
